Path2Models BMID000000141736: Arginine and proline metabolism
Organism: Sclerotinia sclerotiorum (strain ATCC 18683 / 1980 / Ss-1)
43 reactions and 37 genes.
The model assigns no subsystems; reactions are grouped by the KEGG pathway of their KEGG reaction, so a group may be only a fragment of its pathway. Arrows are two-way because the pipeline did not curate directions.

reaction | equation | compartment | EC | gene rule | PMID
2-(Nomega-L-arginino)succinate arginine-lyase (fumarate-forming) | L-argininium(1+) + fumarate(2-) <-> (N(omega)-L-arginino)succinate(1-) | intracellular | 4.3.2.1 | SS1G_03962 | -
L-Citrulline:L-aspartate ligase (AMP-forming) | H(+) + diphosphate(3-) + AMP + (N(omega)-L-arginino)succinate(1-) <-> L-citrulline zwitterion + ATP + L-aspartate(1-) | intracellular | 6.3.4.5 | SS1G_04653 | -
Carbamoyl-phosphate:L-ornithine carbamoyltransferase | H(+) + L-citrulline zwitterion + phosphate <-> L-ornithinium(1+) + carbamoyl phosphate(2-) | intracellular | 2.1.3.3 | SS1G_10630 | -
L-Arginine amidinohydrolase | H2O + L-argininium(1+) <-> L-ornithinium(1+) + urea | intracellular | 3.5.3.1 | SS1G_11277 | -
N2-Acetyl-L-ornithine amidohydrolase | H2O + N(2)-acetyl-L-ornithine zwitterion <-> L-ornithinium(1+) + acetate | intracellular | 3.5.1.14, 3.5.1.16 | SS1G_04281 or SS1G_00621 or SS1G_03359 | -
N2-Acetyl-L-ornithine:L-glutamate N-acetyltransferase | L-ornithinium(1+) + N-acetyl-L-glutamate(2-) <-> N(2)-acetyl-L-ornithine zwitterion + L-glutamate | intracellular | 2.3.1.35 | SS1G_00621 or SS1G_03359 or SS1G_04281 | -
N2-Acetyl-L-ornithine:2-oxoglutarate aminotransferase | 2-oxoglutarate + N(2)-acetyl-L-ornithine zwitterion <-> 2-acetamido-5-oxopentanoate + L-glutamate | intracellular | 2.6.1.11 | SS1G_10675 | -
N-acetyl-L-glutamate-5-semialdehyde:NADP+ 5-oxidoreductase (phosphrylating) | H(+) + N-acetyl-L-gamma-glutamyl phosphate(3-) + NADPH <-> 2-acetamido-5-oxopentanoate + NADP(+) + phosphate | intracellular | 1.2.1.38 | SS1G_05107 | -
L-Glutamate:NADP+ oxidoreductase (deaminating) | H2O + NADP(+) + L-glutamate <-> H(+) + NH4(+) + 2-oxoglutarate + NADPH | intracellular | 1.4.1.13, 1.4.1.2, 1.4.1.3, 1.4.1.4 | SS1G_09120 or SS1G_00002 or SS1G_07849 | -
L-glutamate:NAD+ oxidoreductase (deaminating) | H2O + NAD(+) + L-glutamate <-> H(+) + NADH(2-) + NH4(+) + 2-oxoglutarate | intracellular | 1.4.1.2, 1.4.1.3, 1.4.1.4 | SS1G_00002 or SS1G_09120 or SS1G_07849 | -
L-Ornithine:2-oxo-acid aminotransferase | L-ornithinium(1+) + 2-oxoglutarate <-> L-glutamic 5-semialdehyde zwitterion + L-glutamate | intracellular | 2.6.1.13 | SS1G_11230 | -
L-Glutamate 5-semialdehyde:NAD+ oxidoreductase | H2O + L-glutamic 5-semialdehyde zwitterion + NAD(+) <-> 2 H(+) + NADH(2-) + L-glutamate | intracellular | 1.5.1.12 | SS1G_01099 | -
L-Glutamate:ammonia ligase (ADP-forming) | H(+) + L-glutamine zwitterion + ADP + phosphate <-> NH4(+) + ATP + L-glutamate | intracellular | 6.3.1.2 | SS1G_04895 or SS1G_10424 | -
(S)-1-pyrroline-5-carboxylate:NAD+ oxidoreductase | 2 H2O + (S)-1-pyrroline-5-carboxylate + NAD(+) <-> H(+) + NADH(2-) + L-glutamate | intracellular | 1.5.1.-, 1.5.1.12 | SS1G_01099 | -
(S)-1-pyrroline-5-carboxylate:NADP+ oxidoreductase | 2 H2O + (S)-1-pyrroline-5-carboxylate + NADP(+) <-> H(+) + NADPH + L-glutamate | intracellular | 1.5.1.12 | SS1G_01099 | -
acetyl-CoA:L-glutamate N-acetyltransferase | H(+) + CoA + N-acetyl-L-glutamate(2-) <-> acetyl-CoA(4-) + L-glutamate | intracellular | 2.1.4.1, 2.3.1.1 | SS1G_00621 or SS1G_03359 or SS1G_13991 | -
L-erythro-4-hydroxyglutamate:2-oxoglutarate aminotransferase | 2-oxoglutarate + 4-hydroxy-L-glutamate(1-) <-> L-glutamate + D-4-hydroxy-2-oxoglutarate | intracellular | 2.6.1.1, 2.6.1.23 | SS1G_03827 or SS1G_14097 | -
D-Aspartate:2-oxoglutarate aminotransferase | 4-hydroxy-L-glutamate(1-) + oxaloacetate <-> D-4-hydroxy-2-oxoglutarate + D-aspartate(1-) | intracellular | 2.6.1.21 | SS1G_03827 or SS1G_14097 | -
ATP:L-glutamate 5-phosphotransferase | ATP + L-glutamate <-> L-gamma-glutamyl phosphate(2-) + ADP | intracellular | 2.7.2.11 | SS1G_08651 | -
L-glutamate-5-semialdehyde:NADP+ 5-oxidoreductase (phosphorylating) | H(+) + L-gamma-glutamyl phosphate(2-) + NADPH <-> L-glutamic 5-semialdehyde zwitterion + NADP(+) + phosphate | intracellular | 1.2.1.41 | SS1G_08171 | -
L-Proline:NADP+ 5-oxidoreductase | 2 H(+) + (S)-1-pyrroline-5-carboxylate + NADPH <-> L-proline + NADP(+) | intracellular | 1.5.1.2 | SS1G_03681 or SS1G_09630 or SS1G_10564 | -
trans-4-Hydroxy-L-proline:NADP+ 5-oxidoreductase | H(+) + H(+) + NADPH + 1-pyrroline-3-hydroxy-5-carboxylate <-> NADP(+) + trans-4-hydroxy-L-proline zwitterion | intracellular | 1.5.1.12, 1.5.1.2 | SS1G_03681 or SS1G_09630 or SS1G_10564 | -
L-Proline,2-oxoglutarate:oxygen oxidoreductase (4-hydroxylating) | CO(2) + succinate(2-) + trans-4-hydroxy-L-proline zwitterion <-> L-proline + 2-oxoglutarate + dioxygen | intracellular | 1.14.11.-, 1.14.11.2, 1.14.11.29 | SS1G_08912 | -
D-Proline:oxygen oxidoreductase | H(+) + hydrogen peroxide + 1-pyrroline-2-carboxylate <-> dioxygen + D-proline zwitterion | intracellular | 1.4.3.3 | SS1G_08525 | -
cis-4-Hydroxy-D-proline:oxygen oxidoreductase (deaminating) | H(+) + 4-hydroxy-1-pyrroline-2-carboxylate + hydrogen peroxide <-> cis-4-hydroxy-D-proline zwitterion + dioxygen | intracellular | 1.4.3.3 | SS1G_08525 | -
L-Proline:NAD+ 5-oxidoreductase | H(+) + H(+) + NADH(2-) + (S)-1-pyrroline-5-carboxylate <-> L-proline + NAD(+) | intracellular | 1.5.1.2, 1.5.99.8 | SS1G_03681 or SS1G_09630 or SS1G_10564 | -
trans-4-Hydroxy-L-proline:NAD+ 5-oxidoreductase | H(+) + H(+) + NADH(2-) + 1-pyrroline-3-hydroxy-5-carboxylate <-> NAD(+) + trans-4-hydroxy-L-proline zwitterion | intracellular | 1.5.1.12, 1.5.1.2 | SS1G_03681 or SS1G_09630 or SS1G_10564 | -
trans-4-Hydroxy-L-proline:(acceptor) oxidoreductase | H(+) + FADH2 + 1-pyrroline-3-hydroxy-5-carboxylate <-> trans-4-hydroxy-L-proline zwitterion + FAD | intracellular | 1.5.-.-, 1.5.1.12, 1.5.99.8 | SS1G_03681 or SS1G_09630 or SS1G_10564 | -
L-1-Pyrroline-3-hydroxy-5-carboxylate:NAD+ oxidoreductase | 2 H2O + NAD(+) + 1-pyrroline-3-hydroxy-5-carboxylate <-> H(+) + NADH(2-) + 4-hydroxy-L-glutamate(1-) | intracellular | 1.5.1.-, 1.5.1.12 | SS1G_01099 | -
L-1-Pyrroline-3-hydroxy-5-carboxylate:NADP+ oxidoreductase | 2 H2O + NADP(+) + 1-pyrroline-3-hydroxy-5-carboxylate <-> H(+) + 4-hydroxy-L-glutamate(1-) + NADPH | intracellular | 1.5.1.12 | SS1G_01099 | -
L-erythro-4-Hydroxyglutamate:NAD+ oxidoreductase | H2O + L-4-hydroxyglutamate semialdehyde + NAD(+) <-> 2 H(+) + NADH(2-) + 4-hydroxy-L-glutamate(1-) | intracellular | 1.5.1.12, 1.5.99.8 | SS1G_01099 | -
L-proline:(acceptor) oxidoreductase | H(+) + AH2 + (S)-1-pyrroline-5-carboxylate <-> L-proline + an oxidized electron acceptor | intracellular | 1.5.99.8 | SS1G_03681 or SS1G_09630 or SS1G_10564 | -
L-Glutamine amidohydrolase | H2O + L-glutamine zwitterion <-> NH4(+) + L-glutamate | intracellular | 1.4.1.13, 1.4.7.1, 3.5.1.2, 3.5.1.38, 4.3.3.6, 6.3.5.4, 6.3.5.5 | SS1G_04895 or SS1G_10424 | -
Urea amidohydrolase | 2 H(+) + urea + H2O <-> CO(2) + 2 NH4(+) | intracellular | 3.5.1.5 | SS1G_05795 | -
S-adenosyl-L-methionine carboxy-lyase [(5-deoxy-5-adenosyl)(3-aminopropyl)methylsulfonium-forming] | H(+) + S-adenosyl-L-methionine <-> CO(2) + S-adenosylmethioninaminium | intracellular | 4.1.1.50 | SS1G_01745 | -
S-adenosylmethioninamine:putrescine 3-aminopropyltransferase | H(+) + spermidine(3+) + 5'-S-methyl-5'-thioadenosine <-> putrescine + S-adenosylmethioninaminium | intracellular | 2.5.1.16 | SS1G_10282 | -
S-adenosylmethioninamine:spermidine 3-aminopropyltransferase | H(+) + 5'-S-methyl-5'-thioadenosine + spermine(4+) <-> spermidine(3+) + S-adenosylmethioninaminium | intracellular | 2.5.1.16, 2.5.1.22 | SS1G_10282 | -
Agmatine amidinohydrolase | H2O + agmatinium(2+) <-> urea + putrescine | intracellular | 3.5.3.11 | SS1G_00861 or SS1G_05210 or SS1G_13725 | -
L-ornithine carboxy-lyase (putrescine-forming) | H(+) + L-ornithinium(1+) <-> putrescine + CO(2) | intracellular | 4.1.1.17 | SS1G_12207 | -
4-Guanidinobutanamide amidohydrolase | H2O + 4-guanidiniumylbutanamide(1+) <-> 4-guanidinobutanoic acid zwitterion + NH4(+) | intracellular | 3.5.1.4 | SS1G_02297 or SS1G_02392 or SS1G_14033 | -
Creatinine iminohydrolase | H(+) + creatinine + H2O <-> NH4(+) + N-methylhydantoin | intracellular | 3.5.4.1, 3.5.4.21 | SS1G_14279 | -
N-acetyl-L-citrulline amidohydrolase | H2O + N-acetyl-L-citrullinate <-> L-citrulline zwitterion + acetate | intracellular | 3.5.1.16, 3.5.1.- | SS1G_04281 | -
ATP:N-acetyl-L-glutamate 5-phosphotransferase | ATP + N-acetyl-L-glutamate(2-) <-> N-acetyl-L-gamma-glutamyl phosphate(3-) + ADP | intracellular | 2.7.2.8 | SS1G_05107 | -

Genes: SS1G_05795, SS1G_04653, SS1G_03962, SS1G_00002, SS1G_09120, SS1G_07849, SS1G_04895, SS1G_10424, SS1G_01099, SS1G_10282, SS1G_01745, SS1G_10630, SS1G_11277, SS1G_00621, SS1G_03359, SS1G_13991, SS1G_05107, SS1G_10675, SS1G_04281, SS1G_11230, SS1G_03681, SS1G_09630, SS1G_10564, SS1G_08912, SS1G_08525, SS1G_03827, SS1G_14097, SS1G_02297, SS1G_02392, SS1G_14033, SS1G_00861, SS1G_05210, SS1G_13725, SS1G_12207, SS1G_08651, SS1G_08171, SS1G_14279